Pathway: Pyruvate metabolism - Sulfitobacter alexandrii
KEGG pathway suam00620
Organism: Sulfitobacter alexandrii (Prokaryotes > Bacteria > Alphaproteobacteria > Sulfitobacter)
The steps and any description are KEGG's general ones. This genome's genes are matched to them by orthology.
Class: Metabolism > Carbohydrate metabolism

[Pyruvate oxidation, pyruvate => acetyl-CoA (module M00307, complete in this genome)]
Step 1: Pyruvate + Thiamin diphosphate => 2-(alpha-Hydroxyethyl)thiamine diphosphate. Pyruvate + Thiamin diphosphate <=> 2-(alpha-Hydroxyethyl)thiamine diphosphate + CO2 (R00014, EC 1.2.4.1). Catalysed by pyruvate dehydrogenase E1 component subunit alpha: BOO69_10555; pyruvate dehydrogenase E1 component subunit beta: BOO69_10560; pyruvate dehydrogenase E1 component: BOO69_02795.
Step 2: 2-(alpha-Hydroxyethyl)thiamine diphosphate + Enzyme N6-(lipoyl)lysine <=> [Dihydrolipoyllysine-residue acetyltransferase] S-acetyldihydrolipoyllysine + Thiamin diphosphate (R03270, EC 1.2.4.1). Catalysed by pyruvate dehydrogenase E1 component subunit alpha: BOO69_10555; pyruvate dehydrogenase E1 component subunit beta: BOO69_10560; pyruvate dehydrogenase E1 component: BOO69_02795.
Step 3: [Dihydrolipoyllysine-residue acetyltransferase] S-acetyldihydrolipoyllysine <=> Acetyl-CoA + Enzyme N6-(dihydrolipoyl)lysine. Acetyl-CoA + Enzyme N6-(dihydrolipoyl)lysine <=> CoA + [Dihydrolipoyllysine-residue acetyltransferase] S-acetyldihydrolipoyllysine (R02569, EC 2.3.1.12). Catalysed by pyruvate dehydrogenase E2 component (dihydrolipoyllysine-residue acetyltransferase): BOO69_10570.
- Alternative to steps 1-3: Pyruvate => Acetyl-CoA. Pyruvate + CoA + NAD+ <=> Acetyl-CoA + CO2 + NADH + H+ (R00209, EC 1.2.1.104). Catalysed by pyruvate dehydrogenase E1 component subunit alpha: BOO69_10555; pyruvate dehydrogenase E1 component subunit beta: BOO69_10560; pyruvate dehydrogenase E1 component: BOO69_02795; dihydrolipoyl dehydrogenase: BOO69_10485, BOO69_13775; pyruvate dehydrogenase E2 component (dihydrolipoyllysine-residue acetyltransferase): BOO69_10570.
Step 4: Enzyme N6-(dihydrolipoyl)lysine <=> Enzyme N6-(lipoyl)lysine. Enzyme N6-(dihydrolipoyl)lysine + NAD+ <=> Enzyme N6-(lipoyl)lysine + NADH + H+ (R07618, EC 1.8.1.4). Catalysed by dihydrolipoyl dehydrogenase: BOO69_10485, BOO69_13775.

[Further reactions]
- (S)-Malate <=> Pyruvate + CO2. (S)-Malate + NADP+ <=> Pyruvate + CO2 + NADPH + H+ (R00216, EC 1.1.1.40). Catalysed by malate dehydrogenase (oxaloacetate-decarboxylating)(NADP+): BOO69_04250, BOO69_18060.
- Acetyl-CoA <=> Acetyl phosphate. Acetyl-CoA + Orthophosphate <=> CoA + Acetyl phosphate (R00230, EC 2.3.1.8). Catalysed by phosphate acetyltransferase: BOO69_01250.
- Oxaloacetate <=> (S)-Malate. (S)-Malate + NAD+ <=> Oxaloacetate + NADH + H+ (R00342, EC 1.1.1.37). Catalysed by malate dehydrogenase: BOO69_13660.
- Phosphoenolpyruvate => Pyruvate. ATP + Pyruvate <=> ADP + Phosphoenolpyruvate (R00200, EC 2.7.1.40). Catalysed by pyruvate kinase: BOO69_15875.
- Acetate <=> Acetyl-CoA. ATP + Acetate + CoA <=> ADP + Acetyl-CoA + Orthophosphate (R00229, EC 6.2.1.13). Catalysed by acetate---CoA ligase (ADP-forming) subunit beta: BOO69_21400; acetate---CoA ligase (ADP-forming): BOO69_21405, BOO69_21420, BOO69_21480.
- Acetate <=> Acetyl adenylate. ATP + Acetate <=> Diphosphate + Acetyl adenylate (R00316, EC 6.2.1.1). Catalysed by acetyl-CoA synthetase: BOO69_11825, BOO69_21710.
- Acetyl adenylate <=> Acetyl-CoA. Acetyl adenylate + CoA <=> AMP + Acetyl-CoA (R00236, EC 6.2.1.1). Catalysed by acetyl-CoA synthetase: BOO69_11825, BOO69_21710.
- Acetyl-CoA => Acetoacetyl-CoA. 2 Acetyl-CoA <=> CoA + Acetoacetyl-CoA (R00238, EC 2.3.1.9). Catalysed by acetyl-CoA C-acetyltransferase: BOO69_02375, BOO69_04350, BOO69_15075, BOO69_15785, BOO69_16590, BOO69_17580.
- Acetyl-CoA => (S)-Malate. (S)-Malate + CoA <=> Acetyl-CoA + H2O + Glyoxylate (R00472, EC 2.3.3.9). Catalysed by malate synthase: BOO69_06395.
- Pyruvate => Oxaloacetate. ATP + Pyruvate + HCO3- <=> ADP + Orthophosphate + Oxaloacetate (R00344, EC 6.4.1.1). Catalysed by pyruvate carboxylase: BOO69_06100.
- Acetyl-CoA => Malonyl-CoA. ATP + Acetyl-CoA + HCO3- <=> ADP + Orthophosphate + Malonyl-CoA (R00742, EC 6.4.1.2). Catalysed by acetyl-CoA carboxylase, biotin carboxylase subunit: BOO69_10840, BOO69_18660; acetyl-CoA carboxylase carboxyl transferase subunit alpha: BOO69_01370; acetyl-CoA carboxylase carboxyl transferase subunit beta: BOO69_16955; acetyl-CoA carboxylase biotin carboxyl carrier protein: BOO69_10835, BOO69_18665; acetyl-CoA/propionyl-CoA/long-chain acyl-CoA carboxylase, biotin carboxylase, biotin carboxyl carrier protein: BOO69_21765.
- Acetyl-CoA => alpha-Isopropylmalate. alpha-Isopropylmalate + CoA <=> Acetyl-CoA + 3-Methyl-2-oxobutanoic acid + H2O (R01213, EC 2.3.3.13). Catalysed by 2-isopropylmalate synthase: BOO69_10315, BOO69_15545.
- (R)-Lactate => Pyruvate. (R)-Lactate + 2 Ferricytochrome c <=> Pyruvate + 2 Ferrocytochrome c + 2 H+ (R00197, EC 1.1.2.4). Catalysed by D-lactate dehydrogenase (cytochrome): BOO69_14045.
- Oxaloacetate <=> Phosphoenolpyruvate. ATP + Oxaloacetate <=> ADP + Phosphoenolpyruvate + CO2 (R00341, EC 4.1.1.49). Catalysed by phosphoenolpyruvate carboxykinase (ATP): BOO69_01750.
- Phosphoenolpyruvate => Pyruvate. Nucleoside triphosphate + Pyruvate <=> NDP + Phosphoenolpyruvate (R02320, EC 2.7.1.40). Catalysed by pyruvate kinase: BOO69_15875.
- (S)-Malate <=> Fumarate. (S)-Malate <=> Fumarate + H2O (R01082, EC 4.2.1.2). Catalysed by fumarate hydratase, class II: BOO69_07560.
- (S)-Lactate => Pyruvate. (S)-Lactate + 2 Ferricytochrome c <=> Pyruvate + 2 Ferrocytochrome c + 2 H+ (R00196, EC 1.1.2.3). Catalysed by L-lactate dehydrogenase (cytochrome): lldD (BOO69_13415).
- Acetaldehyde <=> Acetyl-CoA. Acetaldehyde + CoA + NAD+ <=> Acetyl-CoA + NADH + H+ (R00228, EC 1.2.1.10). Catalysed by acetaldehyde dehydrogenase: BOO69_22165.
- Acetaldehyde <=> Acetate. Acetaldehyde + NAD+ + H2O <=> Acetate + NADH + H+ (R00710, EC 1.2.1.3). Catalysed by aldehyde dehydrogenase (NAD+): BOO69_16395, BOO69_16530.
- Ethanol <=> Acetaldehyde. Ethanol + NAD+ <=> Acetaldehyde + NADH + H+ (R00754, EC 1.1.1.1). Catalysed by S-(hydroxymethyl)glutathione dehydrogenase / alcohol dehydrogenase: BOO69_04470, BOO69_04745; alcohol dehydrogenase, propanol-preferring: BOO69_07490.
- (R)-S-Lactoylglutathione => (R)-Lactate. (R)-S-Lactoylglutathione + H2O <=> Glutathione + (R)-Lactate (R01736, EC 3.1.2.6). Catalysed by hydroxyacylglutathione hydrolase: BOO69_03920.
- (R)-S-Lactoylglutathione <=> Methylglyoxal. (R)-S-Lactoylglutathione <=> Glutathione + Methylglyoxal (R02530, EC 4.4.1.5). Catalysed by lactoylglutathione lyase: BOO69_05365.

[Compounds on the reference map, across all species]
Pyruvate; Acetyl-CoA; Acetate; Oxaloacetate; Succinate; Formate; Thiamin diphosphate; Phosphoenolpyruvate; Malonyl-CoA; Acetaldehyde; Fumarate; (S)-Malate; (S)-Lactate; Acetyl phosphate; (R)-Lactate; Acetoacetyl-CoA; (S)-Lactaldehyde; Ethanol; Methylglyoxal; (R)-Lactaldehyde; (R)-2-Hydroxybutane-1,2,4-tricarboxylate; (R)-2-Ethylmalate; alpha-Isopropylmalate; Acetylenedicarboxylate; (R)-S-Lactoylglutathione; 2-Hydroxyethylenedicarboxylate; 2-(alpha-Hydroxyethyl)thiamine diphosphate; Acetyl adenylate; 2-Propylmalate; Enzyme N6-(lipoyl)lysine; Enzyme N6-(dihydrolipoyl)lysine; [Dihydrolipoyllysine-residue acetyltransferase] S-acetyldihydrolipoyllysine

[Modules complete in this genome]
- Pyruvate oxidation, pyruvate => acetyl-CoA (M00307)

[Related pathways]
- Glycolysis / Gluconeogenesis; Citrate cycle (TCA cycle); Fatty acid biosynthesis; Alanine, aspartate and glutamate metabolism; Glycine, serine and threonine metabolism; Valine, leucine and isoleucine biosynthesis; Lysine biosynthesis; Glyoxylate and dicarboxylate metabolism; Propanoate metabolism; Butanoate metabolism; Nicotinate and nicotinamide metabolism
